mRNA surveillance pathway - Cryptomeria japonica (Japanese cedar)
KEGG pathway cjf03015
Organism: Cryptomeria japonica (Japanese cedar) (Eukaryotes > Plants > other Seed plants > Cypress family)
Derived from the reference map by orthology, which does not show that the pathway is active here.
Class: Genetic Information Processing > Translation

## Interactions and regulation (reference wiring, genes placed by orthology)
131073961 [NCBP1] binds 131029973 [NCBP2] and 131038656 [UPF1].
The complex of 131037321 [CPSF2] + 131068344 [CPSF1] binds 131072555 [PFS2].
131067516 [SYMPK] binds the complex of 131029739 [CSTF1] + 131067637 [CSTF2] + 131029706 [CSTF3].
131030962 [ETF1]/131030965 [ETF1]/131041009 [ETF1] binds the complex of 131038656 [UPF1] + 131027596 [UPF2].
The complex of 131038656 [UPF1] + 131027596 [UPF2] binds 131051367 [ERF3].
131052623 [SMG1] binds 131034443 [PPP2C] group (131034443 [PPP2C], 131077487 [PPP2C], 131028202 [PPP2R1], 131078085 [PPP2R3], 131063571 [PPP2R5], 131067491 [PPP2R5]) and 131052667 [SMG7].
131052623 [SMG1] activates 131038656 [UPF1] by phosphorylation and binding.
131052667 [SMG7] binds 131038656 [UPF1].

## Genes
131037528: mRNA cap guanine-N7 methyltransferase 1 isoform X1 [K00565; EC 2.1.1.56]
131030962: eukaryotic peptide chain release factor subunit 1-3 [K03265]
131030965: eukaryotic peptide chain release factor subunit 1-2 [K03265]
131041009: eukaryotic peptide chain release factor subunit 1-3 [K03265]
131051367: peptide chain release factor subunit 3 [K03267]
131028202: serine/threonine-protein phosphatase 2A 65 kDa regulatory subunit A beta isoform [K03456]
131034443: serine/threonine-protein phosphatase PP2A catalytic subunit [K04382; EC 3.1.3.16]
131077487: serine/threonine-protein phosphatase PP2A-2 catalytic subunit [K04382; EC 3.1.3.16]
131067516: uncharacterized protein LOC131067516 isoform X1 [K06100]
131055033: protein pelota [K06965]
131052623: serine/threonine-protein kinase SMG1 [K08873; EC 2.7.11.1]
131078085: probable serine/threonine-protein phosphatase 2A regulatory subunit B'' subunit TON2 [K11583]
131063571: serine/threonine protein phosphatase 2A 57 kDa regulatory subunit B' beta isoform [K11584]
131067491: serine/threonine protein phosphatase 2A 59 kDa regulatory subunit B' gamma isoform [K11584]
131039211: apoptotic chromatin condensation inducer in the nucleus [K12875]
131069049: protein mago nashi [K12877]
131073961: nuclear cap-binding protein subunit 1 [K12882]
131029973: nuclear cap-binding protein subunit 2 [K12883]
131072128: ATP-dependent RNA helicase [K13025; EC 5.6.2.7]
131040829: RNA-binding protein FUS [K13098]
131052156: pinin [K13114]
131067091: serine/arginine repetitive matrix protein 1 [K13171]
131041919: mRNA-capping enzyme [K13917; EC 2.7.7.50, 3.6.1.74]
131069402: partner of Y14 and mago [K14294]
131072696: histone deacetylase complex subunit SAP18 [K14324]
131038656: regulator of nonsense transcripts 1 [K14326; EC 5.6.2.5, 5.6.2.3]
131027596: regulator of nonsense transcripts 2 [K14327]
131067854: pre-mRNA cleavage factor Im 25 kDa subunit 2 [K14397]
131042645: polyribonucleotide 5'-hydroxyl-kinase [K14399; EC 2.7.1.78]
131068344: cleavage and polyadenylation specificity factor subunit 1 [K14401]
131037321: cleavage and polyadenylation specificity factor subunit 2 [K14402]
131029739: cleavage stimulation factor subunit 1 [K14406]
131067637: cleavage stimulation factor subunit 2 [K14407]
131029706: cleavage stimulation factor subunit 3 [K14408]
131052667: nonsense-mediated mRNA decay factor SMG7 isoform X1 [K14409]
131072555: polyadenylation factor subunit 2 [K15542]
131042646: DEAD-box ATP-dependent RNA helicase 38 [K18655; EC 5.6.2.7]
131042489: nucleoporin GLE1 [K18723]
